Organism: Chimaeribacter arupi DSM 115072, genome GCF_030582835.1 (Gammaproteobacteria); 9 of 12 orthologous groups of one pathway present.

- RlmE, 23S rRNA U2552 (ribose-2'-O)-methylase RlmE/FtsJ (COG0293; EC 2.1.1.166): P0E69_RS02620 (WP_072927099.1, 209 aa)
- RlmF, 23S rRNA A1618 N6-methylase RlmF (COG3129; EC 2.1.1.181): P0E69_RS13610 (WP_304482239.1, 327 aa)
- RlmH, 23S rRNA pseudoU1915 N3-methylase RlmH (COG1576; EC 2.1.1.177): P0E69_RS14520 (WP_072926332.1, 156 aa)
- RlmJ, 23S rRNA A2030 N6-methylase RlmJ (COG2961; EC 2.1.1.266): P0E69_RS00635 (WP_072927620.1, 280 aa)
- RlmK, 23S rRNA G2069 N7-methylase RlmK or C1962 C5-methylase RlmI (COG1092; EC 2.1.1.264): P0E69_RS12755 (WP_101827941.1, 396 aa), P0E69_RS12850 (WP_101833843.1, 706 aa)
- RlmL, 23S rRNA G2445 N2-methylase RlmL (COG0116; EC 2.1.1.173): P0E69_RS12850 (WP_101833843.1, 706 aa)
- RlmM, 23S rRNA C2498 (ribose-2'-O)-methylase RlmM (COG2933; EC 2.1.1.186): P0E69_RS04210 (WP_072932540.1, 366 aa)
- RlhA, 23S rRNA C2501 and tRNA U34 5'-hydroxylation protein RlhA/YrrN/YrrO (COG0826): P0E69_RS02705 (WP_304482838.1, 294 aa), P0E69_RS02710 (WP_304482839.1, 331 aa), P0E69_RS05120 (WP_101828711.1, 452 aa)
- RluA, 23S rRNA- or tRNA-specific pseudouridine synthase RluA (COG0564; EC 5.4.99.28;EC 5.4.99.29): P0E69_RS04240 (WP_072932514.1, 257 aa), P0E69_RS08685 (WP_304483337.1, 232 aa), P0E69_RS12360 (WP_072926836.1, 319 aa), P0E69_RS16030 (WP_304482356.1, 325 aa), P0E69_RS16750 (WP_101827983.1, 228 aa)
Not found in this genome: RlmN (COG0820), MrnC (COG1939), YhaM (COG3481)

Pathway or system: 23S rRNA modification.
